Organism: Citrus sinensis

Inferred computationally, by protein orthology, from the curated rice pathway; names of forms and residue numbers follow that pathway's proteins.

Steps, following the curated links (steps without a link are placed after those that make their inputs):

1. 4,4-dimethyl-5alpha-cholesta-8,24-dien-3-beta-ol+NAD(P)H+O2->4alpha-hydroxymethyl-4beta-methyl-5alpha-cholesta-8,24-dien-3beta-ol+NAD(P)++H2O
4,4-dimethyl-5alpha-cholesta-8,24-dien-3-beta-ol + NAD(P)H + O2 => 4alpha-hydroxymethyl-4beta-methyl-5alpha-cholesta-8,24-dien-3beta-ol + NAD(P)+ + H2O
Compartment: cytosol
Where:
  NAD(P)H = any of NADH, NADPH
  NAD(P)+ = any of NAD+, NADP+
Next: step 2

2. 4alpha-hydroxymethyl-4beta-methyl-5alpha-cholesta-8,24-dien-3beta-ol+NAD(P)H+O2->4alpha-formyl-4beta-methyl-5alpha-cholesta-8,24-dien-3beta-ol+NAD(P)++H2O
4alpha-hydroxymethyl-4beta-methyl-5alpha-cholesta-8,24-dien-3beta-ol + O2 + NAD(P)H => 4alpha-formyl-4beta-methyl-5alpha-cholesta-8,24-dien-3beta-ol + NAD(P)+ + 2 H2O
Compartment: cytosol
Next: step 3

3. 4alpha-formyl-4beta-methyl-5alpha-cholesta-8,24-dien-3beta-ol+NAD(P)H+O2->4alpha-carboxy-4beta-methyl-5alpha-cholesta-8,24-dien-3beta-ol+NAD(P)++H2O
4alpha-formyl-4beta-methyl-5alpha-cholesta-8,24-dien-3beta-ol + NAD(P)H + O2 => 4alpha-carboxy-4beta-methyl-5alpha-cholesta-8,24-dien-3beta-ol + NAD(P)+ + H2O
Compartment: cytosol
Catalysed by: orange1.1g024309m, C-4 methylsterol oxidase activity (EC 1.14.18.9)

4. 4-alpha-methyl zymosterol+NAD(P)H+O2->4alpha-hydroxymethyl-5alpha-cholesta-8,24-dien-3beta-ol+NAD(P)++H2O
4-alpha-methyl zymosterol + NAD(P)H + O2 => 4alpha-hydroxymethyl-5alpha-cholesta-8,24-dien-3beta-ol + NAD(P)+ + H2O
Compartment: cytosol
Next: step 5

5. 4alpha-hydroxymethyl-5alpha-cholesta-8,24-dien-3beta-ol+NAD(P)H+O2->4alpha-formyl-5alpha-cholesta-8,24-dien-3beta-ol+NAD(P)++H2O
4alpha-hydroxymethyl-5alpha-cholesta-8,24-dien-3beta-ol + NAD(P)H + O2 => 4alpha-formyl-5alpha-cholesta-8,24-dien-3beta-ol + NAD(P)+ + 2 H2O
Compartment: cytosol
Next: step 6

6. 4alpha-formyl-5alpha-cholesta-8,24-dien-3beta-ol+NAD(P)H+O2->4alpha-carboxy-5alpha-cholesta-8,24-dien-3beta-ol+NAD(P)++H2O
4alpha-formyl-5alpha-cholesta-8,24-dien-3beta-ol + NAD(P)H + O2 => 4alpha-carboxy-5alpha-cholesta-8,24-dien-3beta-ol + NAD(P)+ + H2O
Compartment: cytosol

7. Farnesyl-diphosphate farnesyltransferase
FAPP => PPi + PSQPP
Compartment: cytosol
Catalysed by: Homologues of squalene synthetase (LOC_OS07G10130.1), obsolete farnesyl-diphosphate farnesyltransferase activity (EC 2.5.1.21)
Where:
  FAPP = 2-trans,6-trans-farnesyl diphosphate(3-)
  PSQPP = presqualene diphosphate
  Homologues of squalene synthetase (LOC_OS07G10130.1) = any of orange1.1g016607m, orange1.1g019466m, orange1.1g028137m, orange1.1g016722m, orange1.1g015087m, orange1.1g016621m, orange1.1g022527m, orange1.1g022601m, orange1.1g015108m
Next: step 8

8. presqualene diphosphate+NAD(P)H->squalene+NAD(P)++diphosphate
PSQPP + NAD(P)H => SQNE + NAD(P)+ + PPi
Compartment: cytosol
Catalysed by: Homologues of squalene synthetase (LOC_OS07G10130.1), obsolete farnesyl-diphosphate farnesyltransferase activity (EC 2.5.1.21)
Where:
  SQNE = squalene

9. zymosterol->5alpha-cholesta-7,24-dien-3beta-ol
ZSOL => 5alpha-cholesta-7,24-dien-3beta-ol
Compartment: cytosol
Catalysed by: Homologues of 3-beta-hydroxysteroid-Delta-isomerase (LOC_OS01G01369.1), cholestenol delta-isomerase activity (EC 5.3.3.5)
Where:
  ZSOL = zymosterol
  Homologues of 3-beta-hydroxysteroid-Delta-isomerase (LOC_OS01G01369.1) = any of orange1.1g027873m, orange1.1g027889m, orange1.1g040128m

Members (13): orange1.1g015087m, orange1.1g015108m, orange1.1g016607m, orange1.1g016621m, orange1.1g016722m, orange1.1g019466m, orange1.1g022527m, orange1.1g022601m, orange1.1g024309m, orange1.1g027873m, orange1.1g027889m, orange1.1g028137m, orange1.1g040128m

Name of the pathway: Cholesterol biosynthesis III (via desmosterol)
Plant Reactome R-CSI-1119439; GO: obsolete cholesterol biosynthetic process via desmosterol (GO:0033489)

Parent pathway: Fatty acid and lipid metabolism